Organism: Acetobacter pasteurianus IFO 3283-01, genome GCF_000010825.1 (Alphaproteobacteria); 4 of 18 orthologous groups of one pathway present.

- VirB4, Type IV secretion system ATPase VirB4 (COG3451): APA01_RS15070 (WP_148194251.1, 882 aa)
- VirB10, Type IV secretion/DNA transfer system protein VirB10/TraF (COG2948): APA01_RS12125 (WP_014457490.1, 389 aa)
- VirD4, Type IV secretion/DNA transfer system ATPase VirD4/TraG/TraD (COG3505): APA01_RS15025 (WP_012813299.1, 676 aa)
- TrbF, Type IV secretion/DNA transfer system protein TrbF, VirB8/TrbF family (COG3701): APA01_RS12150 (WP_041632561.1, 227 aa)
Not found in this genome: VirB1 (COG6031), VirB2 (COG3838), VirB3 (COG3702), VirB5 (COG6032), VirB6 (COG3704), VirB7 (COG6033), VirB8 (COG3736), VirB9 (COG3504), VirB11 (COG0630), VirD2 (COG3843), VirJ (COG3946), TraF (COG4959), TrbD (COG5268), TrbL (COG3846)

Pathway or system: Type IV secretion system.
